MapMan bin: not assigned > no ontology > C2 domain-containing protein
Species: Chlamydomonas reinhardtii
Database: MapMan bin assignment (MapMan 3, JGI v5.5)
Identifier: 35.1.19
Parent bin: not assigned > no ontology

Genes assigned to this bin (4):
- CHLRE_01g002451v5 (uncharacterized protein)
- CHLRE_02g074900v5 (uncharacterized protein)
- CHLRE_12g483500v5 (uncharacterized protein)
- CHLRE_17g728250v5 (uncharacterized protein)
